Organism: Triticum aestivum. Proteins placed by automatic annotation (unreviewed entries).

Sub-pathway: (S)-dihydroorotate from bicarbonate
Step 1 of 3: carbamoyl-phosphate synthase (ammonia) (EC 6.3.4.16). Genes: TraesCS3B02G238600 (W5D791), LOC123061334 (A0A3B6EGA8), LOC123069957 (A0A3B6GW65)
  hydrogencarbonate + NH4(+) + 2 ATP = carbamoyl phosphate + 2 ADP + phosphate + 2 H(+) [RHEA:18029]
Step 2 of 3: aspartate carbamoyltransferase (EC 2.1.3.2). Genes: Q9S983, LOC123102911 (A0A3B6KF77), LOC123111087 (A0A3B6LH87), LOC123120027 (A0A3B6MNE9)
  carbamoyl phosphate + L-aspartate = N-carbamoyl-L-aspartate + phosphate + H(+) [RHEA:20013]
Step 3 of 3: dihydroorotase (EC 3.5.2.3). Genes: LOC123070621 (W5D1A8), LOC123061925 (A0A3B6EIZ0)
  (S)-dihydroorotate + H2O = N-carbamoyl-L-aspartate + H(+) [RHEA:24296]

Sub-pathway: orotate from (S)-dihydroorotate (quinone route)
Step 1 of 1: dihydroorotate dehydrogenase (quinone) (EC 1.3.5.2). Genes: TraesCS2A02G555100 (A0A3B6B8Q6), TraesCS2B02G588900 (A0A3B6CGD3), LOC123055194 (A0A3B6DN56)
  (S)-dihydroorotate + a quinone = orotate + a quinol [RHEA:30187]

Sub-pathway: UMP from orotate
Step 2 of 2: orotidine-5'-phosphate decarboxylase (EC 4.1.1.23); orotate phosphoribosyltransferase (EC 2.4.2.10). Genes: TraesCS3B02G547300 (A0A3B6FY60), LOC123072523 (A0A3B6G0X3), LOC123080740 (A0A3B6H1U9), LOC123080737 (A0A3B6H6A6)
  orotidine 5'-phosphate + H(+) = UMP + CO2 [RHEA:11596]
  orotidine 5'-phosphate + diphosphate = orotate + 5-phospho-alpha-D-ribose 1-diphosphate [RHEA:10380]

Not placed at a step:
Other members. Genes: TraesCS3B02G547500 (A0A3B6FXP6)

Pathway: UMP biosynthesis via de novo pathway (pyrimidine metabolism) in Triticum aestivum.
